# Protein modification > cysteine disulfide formation > endoplasmic reticulum > protein disulfide isomerase (PDI-B)

Organism: Setaria viridis
Source: MapMan bin assignment (PLAZA 5.0)

Genes assigned to this bin (2):
- LOC117857447 (protein disulfide isomerase-like 5-3)
- LOC117863839 (protein disulfide isomerase-like 5-2)

Identifier: 18.12.1.3
Parent bin: Protein modification > cysteine disulfide formation > endoplasmic reticulum
